A KEGG organism pathway
Organism: Prescottella equi (Prokaryotes > Bacteria > Actinomycetota > Prescottella)
Derived from the reference map by orthology, which does not show that the pathway is active here.

Reactions:
* Benzoyl phosphate => Benzoate. Benzoyl phosphate + H2O <=> Benzoate + Orthophosphate (R01421, EC 3.6.1.7). Catalysed by acylphosphatase: REQ_30970.
* Crotonoyl-CoA => (S)-3-Hydroxybutanoyl-CoA. (S)-3-Hydroxybutanoyl-CoA <=> Crotonoyl-CoA + H2O (R03026, EC 4.2.1.17). Catalysed by enoyl-CoA hydratase: REQ_14300, REQ_17200, REQ_31830.
* Thiobenzamide => Thiobenzamide S-oxide. Thiobenzamide + Oxygen + NADPH + H+ <=> Thiobenzamide S-oxide + NADP+ + H2O (R07836, EC 1.14.13.-). Catalysed by monooxygenase: REQ_46010.
* Thiobenzamide S-oxide => Thiobenzamide S,S-dioxide. Thiobenzamide S-oxide + NADPH + H+ + Oxygen <=> Thiobenzamide S,S-dioxide + NADP+ + H2O (R07837, EC 1.14.13.-). Catalysed by monooxygenase: REQ_46010.
* Benzamide => Benzoate. Benzamide + H2O <=> Benzoate + Ammonia (R05590, EC 3.5.1.4). Catalysed by amidase: REQ_01410, REQ_05830, REQ_14940, REQ_26530, REQ_29220, REQ_32130, REQ_42820.

This pathway is Aminobenzoate degradation - Prescottella equi.
KEGG pathway req00627
Class: Metabolism > Xenobiotics biodegradation and metabolism
